One subsystem of 2800387.3 (emmamglass/ProbioticsAndWomensHealth), a genome-scale metabolic model of Prevotella illustrans: 7 reactions and 17 genes.
The model file names no subsystems; reactions are grouped by the subsystem or pathway that their identifiers have in BiGG, VMH, KEGG or MetaCyc, so a group may be only a fragment of its pathway.
Identifiers like mgi:Mflv_3670 are KEGG genes, often of other species, which seem to stand in for this genome's matching genes.

1. Hydrogen selenide:NADP+ oxidoreductase, EC 1.8.1.-, 1.8.1.9
   Selenite + 3 NADPH + 4 H+ <-> Selenide + 3 H2O + 3 NADP  (cytosol)
   Genes: mgi:Mflv_3670 or tfa:BW733_11380 or goq:ACH46_10195 or req:REQ_25220 or mhad:B586_16720

2. Selenide,Water Dikinase, EC 2.7.9.3
   H2O + ATP + Selenide <-> Selenophosphate + Phosphate + AMP + H+  (cytosol)
   Genes: mbs:MRBBS_2005

3. methaneselenol:NADP+ oxidoreductase, EC 1.8.1.9
   Methylselenic acid + 2 NADPH + 3 H+ <-> Methaneselenol + 2 H2O + 2 NADP  (cytosol)
   Genes: mgi:Mflv_3670 or tfa:BW733_11380 or goq:ACH46_10195 or req:REQ_25220 or mhad:B586_16720

4. Selenomethionine methanethiol-lyase (deaminating), EC 4.4.1.1, 4.4.1.11
   Selenomethionine + H2O <-> Methaneselenol + NH3 + 2-Oxobutyrate  (cytosol)
   Genes: cbi:CLJ_B0032

5. ATP:selenate adenylyltransferase, EC 2.7.7.4
   Selenate + ATP <-> PPi + Adenylylselenate  (cytosol)
   Genes: rpa:RPA0753 or nde:NIDE0411 or mfn:Ga0123462_0407 or pvs:A1sIA79_06410 or trb:HB776_07385 or bbt:BBta_6984 or alus:STSP2_00020

6. Selenocystathionine L-homocysteine-lyase (deaminating), EC 4.4.1.8
   Selenocystathionine + H2O <-> Selenohomocysteine + NH3 + Pyruvate  (cytosol)
   Genes: poc:NCTC13071_02502

7. 5-methyltetrahydropteroyltri-L-glutamate:L-selenohomocysteine Se-methyltransferase, EC 2.1.1.13, 2.1.1.14
   5-Methyltetrahydropteroyltri-L-glutamate + Selenohomocysteine <-> Tetrahydropteroyltri-L-glutamate + Selenomethionine  (cytosol)
   Genes: pdn:HMPREF9137_0954 or daa:AKL17_2636

Subsystem: Selenocompound metabolism